# Cytoskeleton organisation > microtubular network > microtubule Tubulin heterodimer formation > Augmin gamma-Tubulin Ring Complex recruiting complex > component AUG6

Organism: Erigeron canadensis
Source: MapMan bin assignment (PLAZA 5.0)

Genes assigned to this bin (1):
- ECA238G4183

Identifier: 20.1.2.2.6
Parent bin: Cytoskeleton organisation > microtubular network > microtubule Tubulin heterodimer formation > Augmin gamma-Tubulin Ring Complex recruiting complex
